EMBL GEMs Streptomyces scabrisporus DSM 41855: Fructose and mannose metabolism
Organism: Streptomyces scabrisporus DSM 41855
4 reactions and 6 genes.
The model file names no subsystems; reactions are grouped by the subsystem or pathway that their identifiers have in BiGG, VMH, KEGG or MetaCyc, so a group may be only a fragment of its pathway.

1. D Fructose 1 phosphate D glyceraldehyde 3 phosphate lyase (FBA2), EC 4.1.2.13
   D-Fructose 1-phosphate ⇌ Dihydroxyacetone phosphate + D-Glyceraldehyde  (cytosol)
   Genes: WP_020549454.1 or WP_020553722.1

2. Mannose 1 phosphate guanylyltransferase (MAN1PT), EC 2.7.7.13
   GTP + H+ + D-Mannose 1-phosphate → GDP-D-mannose + Diphosphate  (cytosol)
   Genes: WP_020548718.1 or WP_026217837.1

3. L-rhamnose transport via proton symport (RMNt)
   H+ [extracellular space] + L-Rhamnose [extracellular space] → H+ [cytosol] + L-Rhamnose [cytosol]

4. D sorbitol dehydrogenase  D fructose producing (SBTD_D2), EC 1.1.1.15
   NAD+ + D-Sorbitol → D-Fructose + H+ + NADH  (cytosol)
   Genes: WP_020548556.1 or WP_026218102.1

Genes: WP_020549454.1, WP_020553722.1, WP_020548718.1, WP_026217837.1, WP_020548556.1, WP_026218102.1